One subsystem of Gut microbiome atlas model msp_1695, a genome-scale metabolic model of unclassified Clostridiales 2 (metagenomic species pangenome msp_1695): 44 reactions.
The model file names no subsystems; reactions are grouped by the subsystem or pathway that their identifiers have in BiGG, VMH, KEGG or MetaCyc, so a group may be only a fragment of its pathway.

- H2O + ATP → ADP + Phosphate + H+ in the cytosol. ATP phosphohydrolase (protein-secreting) (EC 3.6.1.3, 3.6.1.5, 3.6.1.8, 3.6.1.15, 3.6.3.1, 3.6.3.2, 3.6.3.3, 3.6.3.4, 3.6.3.5, 3.6.3.6, 3.6.3.7, 3.6.3.8, 3.6.3.9, 3.6.3.10, 3.6.3.11, 3.6.3.12, 3.6.3.14, 3.6.3.15, 3.6.3.16, 3.6.3.17, 3.6.3.18, 3.6.3.19, 3.6.3.20, 3.6.3.21, 3.6.3.22, 3.6.3.23, 3.6.3.24, 3.6.3.25, 3.6.3.26, 3.6.3.27, 3.6.3.28, 3.6.3.29, 3.6.3.30, 3.6.3.31, 3.6.3.32, 3.6.3.33, 3.6.3.34, 3.6.3.35, 3.6.3.36, 3.6.3.37, 3.6.3.38, 3.6.3.39, 3.6.3.40, 3.6.3.41, 3.6.3.42, 3.6.3.43, 3.6.3.44, 3.6.3.46, 3.6.3.47, 3.6.3.48, 3.6.3.49, 3.6.3.50, 3.6.3.51, 3.6.3.52, 3.6.3.53, 3.6.4.1, 3.6.4.2, 3.6.4.3, 3.6.4.4, 3.6.4.5, 3.6.4.6, 3.6.4.7, 3.6.4.8, 3.6.4.9, 3.6.4.10, 3.6.4.11, 3.6.1.-), no gene assigned.
- ATP + AMP ⇌ 2 ADP in the cytosol. ATP:AMP phosphotransferase (EC 2.7.4.3), no gene assigned.
- H2O + 2 H+ + Urea → CO2 + 2 NH3 in the cytosol. Urea amidohydrolase (EC 3.5.1.5), no gene assigned.
- H2O + AMP ⇌ ribose-5-phosphate + Adenine in the cytosol. AMP phosphoribohydrolase (EC 3.2.2.4), no gene assigned.
- PRPP + Adenine → PPi + AMP in the cytosol. AMP:pyrophosphate phosphoribosyltransferase (EC 2.4.2.7, 2.4.2.8), no gene assigned.
- Phosphate + H+ + Adenosine ⇌ Adenine + Ribose 1-phosphate in the cytosol. Adenosine:orthophosphate ribosyltransferase (EC 2.4.2.1), no gene assigned.
- Phosphate + H+ + Deoxyadenosine ⇌ Adenine + deoxyribose-1-phosphate in the cytosol. Deoxyadenosine:orthophosphate ribosyltransferase (EC 2.4.2.1, 2.4.2.4), no gene assigned.
- Phosphate + H+ + Deoxyguanosine ⇌ Guanine + deoxyribose-1-phosphate in the cytosol. Deoxyguanosine:orthophosphate ribosyltransferase (EC 2.4.2.1, 2.4.2.4), no gene assigned.
- PRPP + Guanine → PPi + GMP in the cytosol. GMP:pyrophosphate phosphoribosyltransferase (EC 2.4.2.7, 2.4.2.8, 2.4.2.22), no gene assigned.
- ATP + GMP ⇌ ADP + GDP in the cytosol. ATP:(d)GMP phosphotransferase (EC 2.7.4.8), no gene assigned.
- H2O + GMP → Phosphate + H+ + Guanosine in the cytosol. Guanosine 5'-monophosphate phosphohydrolase (EC 3.1.3.5, 3.1.3.5), no gene assigned.
- Phosphate + H+ + Guanosine ⇌ Guanine + Ribose 1-phosphate in the cytosol. guanosine:orthophosphate ribosyltransferase (EC 2.4.2.1, 2.4.2.15), no gene assigned.
- H2O + H+ + Guanine → NH3 + XAN in the cytosol. Guanine aminohydrolase (EC 3.5.4.3), no gene assigned.
- Phosphate + H+ + Xanthosine ⇌ XAN + Ribose 1-phosphate in the cytosol. Xanthosine:orthophosphate ribosyltransferase (EC 2.4.2.1), no gene assigned.
- Phosphate + H+ + Inosine ⇌ HYXN + Ribose 1-phosphate in the cytosol. inosine:orthophosphate ribosyltransferase (EC 2.4.2.1, 2.4.2.15), no gene assigned.
- PRPP + HYXN → PPi + IMP in the cytosol. IMP:pyrophosphate phosphoribosyltransferase (EC 2.4.2.8), no gene assigned.
- H2O + IMP → Phosphate + H+ + Inosine in the cytosol. Inosine 5'-monophosphate phosphohydrolase (EC 3.1.3.5, 3.1.3.5), no gene assigned.
- H2O + NAD + IMP ⇌ NADH + H+ + XMP in the cytosol. IMP:NAD+ oxidoreductase (EC 1.1.1.205), no gene assigned.
- H2O + ATP + L-Glutamine + XMP → PPi + AMP + L-Glutamate + H+ + GMP in the cytosol. Xanthosine-5'-phosphate:L-glutamine amido-ligase (AMP-forming) (EC 6.3.5.2), no gene assigned.
- H2O + XMP → Phosphate + H+ + Xanthosine in the cytosol. Xanthosine 5'-phosphate phosphohydrolase (EC 3.1.3.5, 3.1.3.5), no gene assigned.
- Phosphate + H+ + Deoxyinosine ⇌ HYXN + deoxyribose-1-phosphate in the cytosol. Deoxyinosine:orthophosphate ribosyltransferase (EC 2.4.2.1, 2.4.2.4), no gene assigned.
- H2O + AMP → Phosphate + H+ + Adenosine in the cytosol. Adenosine 5'-monophosphate phosphohydrolase (EC 3.1.3.5, 3.1.3.5), no gene assigned.
- H2O + Guanosine 3',5'-bis(diphosphate) → PPi + GDP in the cytosol. Guanosine-3',5'-bis(diphosphate) 3'-pyrophosphohydrolase (EC 3.1.7.2), no gene assigned.
- H2O + GTP → PPi + GMP in the cytosol. Guanosine 5'-triphosphate pyrophosphohydrolase (EC 3.6.1.8, 3.6.1.19), no gene assigned.
- ATP + GTP → AMP + Guanosine 5'-triphosphate,3'-diphosphate in the cytosol. ATP:GTP 3'-pyrophosphotransferase (EC 2.7.6.5), no gene assigned.
- GDP + Phosphoenolpyruvate → Pyruvate + GTP in the cytosol. GTP:pyruvate O2-phosphotransferase (EC 2.7.1.40), no gene assigned.
- H2O + ITP → PPi + IMP in the cytosol. Inosine 5'-triphosphate pyrophosphohydrolase (EC 3.6.1.8, 3.6.1.19), no gene assigned.
- H2O + L-Glutamine + PRPP → PPi + L-Glutamate + 5-Phosphoribosylamine in the cytosol. 5-Phosphoribosylamine:pyrophosphate phosphoribosyltransferase (EC 2.4.2.14), no gene assigned.
- ATP + Glycine + 5-Phosphoribosylamine → ADP + Phosphate + H+ + GAR in the cytosol. 5-Phospho-D-ribosylamine:glycine ligase (ADP-forming) (EC 6.3.4.13), no gene assigned.
- H2O + XTP → PPi + XMP in the cytosol. XTP pyrophosphohydrolase (EC 3.6.1.19), no gene assigned.
- H2O + dITP → PPi + dIMP in the cytosol. 2'-Deoxyinosine-5'-triphosphate pyrophosphohydrolase (EC 3.6.1.19), no gene assigned.
- H2O + 2',3'-Cyclic AMP → 3'-AMP in the cytosol. 2',3'-Cyclic AMP 3'-nucleotidohydrolase (EC 3.1.4.16), no gene assigned.
- H2O + 3'-AMP → Phosphate + H+ + Adenosine in the cytosol. 3'-Adenosine monophosphate phosphohydrolase (EC 3.1.3.6), no gene assigned.
- PRPP + 5-Amino-4-imidazolecarboxyamide → PPi + AICAR in the cytosol. 1-(5'-Phosphoribosyl)-5-amino-4-imidazolecarboxamide:pyrophosphate (EC 2.4.2.7), no gene assigned.
- H2O + ATP + L-Glutamine + N-Formyl-GAR → ADP + Phosphate + L-Glutamate + H+ + 5'-Phosphoribosylformylglycinamidine in the cytosol. 5'-Phosphoribosylformylglycinamide:L-glutamine amido-ligase (EC 6.3.5.3), no gene assigned.
- ATP + 5'-Phosphoribosylformylglycinamidine ⇌ ADP + Phosphate + H+ + AIR in the cytosol. 2-(Formamido)-N1-(5-phosphoribosyl)acetamidine cyclo-ligase (EC 6.3.3.1), no gene assigned.
- H2O + 2',3'-Cyclic GMP → Gp in the cytosol. 2',3'-Cyclic GMP 3'-nucleotidohydrolase (EC 3.1.4.16), no gene assigned.
- H2O + Gp → Phosphate + H+ + Guanosine in the cytosol. Guanosine 3'-phosphate phosphohydrolase (EC 3.1.3.6), no gene assigned.
- GTP + trdrd → H2O + dGTP + trdox in the cytosol. Ribonucleotide reductase: GTP (EC 1.17.4.2), no gene assigned.
- H2O + dGTP → PPi + dGMP in the cytosol. 2'-Deoxyguanosine 5'-triphosphate pyrophosphohydrolase (EC 3.6.1.19), no gene assigned.
- H2O + dGMP → Phosphate + H+ + Deoxyguanosine in the cytosol. 2'-Deoxyguanosine 5'-monophosphate phosphohydrolase (EC 3.1.3.5, 3.1.3.5), no gene assigned.
- H+ + Deoxyguanosine + Triphosphate → H2O + dGTP in the cytosol. dGTP triphosphohydrolase (EC 3.1.5.1), no gene assigned.
- ATP + dGMP ⇌ ADP + dGDP in the cytosol. ATP:(d)GMP phosphotransferase (EC 2.7.4.12, 2.7.4.8), no gene assigned.
- Phosphoenolpyruvate + dGDP → Pyruvate + dGTP in the cytosol. dATP:pyruvate O2-phosphotransferase (EC 2.7.1.40), no gene assigned.

Subsystem: Purine metabolism